Pathway: Phosphonate and phosphinate metabolism - Streptomyces akebiae
KEGG pathway sakb00440
Organism: Streptomyces akebiae (Prokaryotes > Bacteria > Actinomycetota > Streptomyces)
Genes are placed on KEGG's reference pathway by orthology. The organism may not use every step.
Class: Metabolism > Metabolism of other amino acids

[Reactions]
  Demethylphosphinothricin => N-Acetyldemethylphosphinothricin. Demethylphosphinothricin + Acetyl-CoA <=> N-Acetyldemethylphosphinothricin + CoA (R08871, EC 2.3.1.183). Catalysed by phosphinothricin acetyltransferase: K1J60_25540.
  L-Phosphinothricin => N-Acetylphosphinothricin. Acetyl-CoA + L-Phosphinothricin <=> CoA + N-Acetylphosphinothricin (R08938, EC 2.3.1.183). Catalysed by phosphinothricin acetyltransferase: K1J60_25540.
